# Chlorocyclohexane and chlorobenzene degradation - Pseudomonas kurunegalensis
KEGG pathway pkk00361
Organism: Pseudomonas kurunegalensis (Prokaryotes > Bacteria > other Gammaproteobacteria > Pseudomonas)
Genes are placed on KEGG's reference pathway by orthology. The organism may not use every step.
Class: Metabolism > Xenobiotics biodegradation and metabolism

Benzene degradation, benzene => catechol (module M00548, complete in this genome)
1) Benzene => Phenol. Benzene + Oxygen + NADH + H+ <=> Phenol + NAD+ + H2O (R10042, EC 1.14.13.244). Catalysed by phenol/toluene 2-monooxygenase (NADH) P3/A3: QQ992_10225; phenol/toluene 2-monooxygenase (NADH) P1/A1: QQ992_10215; phenol/toluene 2-monooxygenase (NADH) P2/A2: QQ992_10220; phenol/toluene 2-monooxygenase (NADH) P4/A4: QQ992_10230; phenol/toluene 2-monooxygenase (NADH) P5/A5: QQ992_10235; phenol/toluene 2-monooxygenase (NADH) P0/A0: QQ992_10210.
2) Phenol => Catechol. Phenol + Oxygen + NADH + H+ <=> Catechol + NAD+ + H2O (R10043, EC 1.14.13.244). Catalysed by phenol/toluene 2-monooxygenase (NADH) P3/A3: QQ992_10225; phenol/toluene 2-monooxygenase (NADH) P1/A1: QQ992_10215; phenol/toluene 2-monooxygenase (NADH) P2/A2: QQ992_10220; phenol/toluene 2-monooxygenase (NADH) P4/A4: QQ992_10230; phenol/toluene 2-monooxygenase (NADH) P5/A5: QQ992_10235; phenol/toluene 2-monooxygenase (NADH) P0/A0: QQ992_10210.

Further reactions
  4-Chlorocatechol => 3-Chloro-cis,cis-muconate. 4-Chlorocatechol + Oxygen <=> 3-Chloro-cis,cis-muconate (R04258, EC 1.13.11.1). Catalysed by catechol 1,2-dioxygenase: catA (QQ992_10695).
  3-Chloro-cis,cis-muconate => Protoanemonin. 3-Chloro-cis,cis-muconate <=> Protoanemonin + Hydrochloric acid + CO2 (R05390, EC 5.5.1.1). Catalysed by muconate cycloisomerase: QQ992_10685.
  Tetrachlorocatechol => Tetrachloro-cis,cis-muconate. Tetrachlorocatechol + Oxygen <=> Tetrachloro-cis,cis-muconate (R09134, EC 1.13.11.1). Catalysed by catechol 1,2-dioxygenase: catA.

Modules complete in this genome
  Benzene degradation, benzene => catechol (M00548)
